DNA replication - Micromonospora sp. HM134
KEGG pathway mich03030
Organism: Micromonospora sp. HM134 (Prokaryotes > Bacteria > Actinomycetota > Micromonospora)
The steps and any description are KEGG's general ones. This genome's genes are matched to them by orthology.
Class: Genetic Information Processing > Replication and repair

A complex network of interacting proteins and enzymes is required for DNA replication. Generally, DNA replication follows a multistep enzymatic pathway. At the DNA replication fork, a DNA helicase (DnaB or MCM complex) precedes the DNA synthetic machinery and unwinds the duplex parental DNA in cooperation with the SSB or RPA. On the leading strand, replication occurs continuously in a 5 to 3 direction, whereas on the lagging strand, DNA replication occurs discontinuously by synthesis and joining of short Okazaki fragments. In prokaryotes, the leading strand replication apparatus consists of a DNA polymerase (pol III core), a sliding clamp (beta), and a clamp loader (gamma delta complex). The DNA primase (DnaG) is needed to form RNA primers. Normally, during replication of the lagging-strand DNA template, an RNA primer is removed either by an RNase H or by the 5 to 3 exonuclease activity of DNA pol I, and the DNA ligase joins the Okazaki fragments. In eukaryotes, three DNA polymerases (alpha, delta, and epsilon) have been identified. DNA primase forms a permanent complex with DNA polymerase alpha. PCNA and RFC function as a clamp and a clamp loader. FEN 1 and RNase H1 remove the RNA from the Okazaki fragments and DNA ligase I joins the DNA.

## Genes
FJK98_24175: DEDD exonuclease domain-containing protein [K02342; EC 2.7.7.7]
FJK98_24045: DNA polymerase III subunit epsilon [K02342; EC 2.7.7.7]
FJK98_06445: DUF2510 domain-containing protein [K02342; EC 2.7.7.7]
dnaE (FJK98_10670): DNA polymerase III subunit alpha [K02337; EC 2.7.7.7]
FJK98_30970: DNA polymerase III subunit gamma and tau [K02343; EC 2.7.7.7]
FJK98_02155: DNA polymerase III subunit delta' [K02341; EC 2.7.7.7]
FJK98_25755: DNA polymerase III subunit delta [K02340; EC 2.7.7.7]
FJK98_00010: DNA polymerase III subunit beta [K02338; EC 2.7.7.7]
FJK98_25105: MerR family transcriptional regulator [K02338; EC 2.7.7.7]
dnaB (FJK98_32795): replicative DNA helicase [K02314; EC 5.6.2.3]
FJK98_26385: DUF3987 domain-containing protein [K02314; EC 5.6.2.3]
FJK98_25460: DNA primase [K02316; EC 2.7.7.101]
ssb (FJK98_26300): single-stranded DNA-binding protein [K03111]
FJK98_32820: single-stranded DNA-binding protein [K03111]
rnhA (FJK98_17385): ribonuclease HI [K03469; EC 3.1.26.4]
FJK98_24730: bifunctional RNase H/acid phosphatase [K22316; EC 3.1.26.4, 3.1.3.73]
FJK98_07435: ribonuclease HII [K03470; EC 3.1.26.4]
polA (FJK98_23300): DNA polymerase I [K02335; EC 2.7.7.7]
ligA (FJK98_06755): NAD-dependent DNA ligase LigA [K01972; EC 6.5.1.2]
